Nucleotide Salvage Pathway in Desulfitibacter alkalitolerans DSM 16504
Subsystem of EMBL GEMs Desulfitibacter alkalitolerans DSM 16504, a genome-scale metabolic model of Desulfitibacter alkalitolerans DSM 16504. It holds 87 reactions and 45 genes.
The model file names no subsystems; reactions are grouped by the subsystem or pathway that their identifiers have in BiGG, VMH, KEGG or MetaCyc, so a group may be only a fragment of its pathway.

- AMP + ATP <=> 2 ADP in the cytosol. Adenylate kinase (EC 2.7.4.3), encoded by WP_028308922.1.
- AMP + GTP <=> ADP + GDP in the cytosol. Adentylate kinase (GTP) (EC 2.7.4.4), encoded by WP_028308922.1.
- ATP + H+ + H2O => ITP + Ammonium in the cytosol. ATP amine hydrolysis (spontaneous) (EC 3.5.4.18), spontaneous (no gene).
- AMP + ITP <=> ADP + IDP in the cytosol. Adentylate kinase (ITP), encoded by WP_028308922.1.
- H2O + ITP => H+ + IDP + Phosphate in the cytosol. Nucleoside-triphosphatase (ITP) (EC 3.6.1.5), encoded by WP_028307404.1.
- H2O + ITP => H+ + IMP + Diphosphate in the cytosol. Nucleoside triphosphate pyrophosphorylase (itp) (EC 3.6.1.8), encoded by WP_028306547.1 or WP_035268427.1.
- ATP + CMP <=> ADP + CDP in the cytosol. Cytidylate kinase (CMP) (EC 2.7.4.25), encoded by WP_028309538.1.
- ATP + CDP <=> ADP + CTP in the cytosol. Nucleoside-diphosphate kinase (ATP:CDP) (EC 2.7.4.6), encoded by WP_028306531.1.
- CTP + H2O => CDP + H+ + Phosphate in the cytosol. Nucleoside-triphosphatase (CTP) (EC 3.6.1.5), encoded by WP_028307404.1.
- CDP + Reduced thioredoxin => DCDP + H2O + Oxidized thioredoxin in the cytosol. Ribonucleoside-diphosphate reductase (CDP) (EC 1.17.4.1), encoded by WP_028307258.1 or WP_028309429.1.
- ATP + DCMP <=> ADP + DCDP in the cytosol. Cytidylate kinase (dCMP) (EC 2.7.4.25), encoded by WP_028309538.1.
- ATP + DCDP <=> ADP + DCTP in the cytosol. Nucleoside-diphosphate kinase (ATP:dCDP) (EC 2.7.4.6), encoded by WP_028306531.1.
- DCTP + H2O => DCMP + H+ + Diphosphate in the cytosol. Nucleoside triphosphate pyrophosphorylase (dctp) (EC 3.6.1.65), encoded by WP_028306547.1 or WP_084295672.1.
- DCMP + H2O => Deoxycytidine + Phosphate in the cytosol. 5'-nucleotidase (dCMP) (EC 3.1.3.89), encoded by WP_028308511.1.
- Deoxycytidine + H+ + H2O => Deoxyuridine + Ammonium in the cytosol. Deoxycytidine deaminase (EC 3.5.4.5), encoded by WP_028307593.1.
- ATP + Deoxyuridine => ADP + DUMP + H+ in the cytosol. Deoxyuridine kinase (ATP:Deoxyuridine) (EC 2.7.1.21), encoded by WP_084295967.1.
- DUMP + H2O => Deoxyuridine + Phosphate in the cytosol. 5'-nucleotidase (dUMP) (EC 3.1.3.89), encoded by WP_028308511.1 or WP_084295476.1.
- Deoxyuridine + Phosphate <=> 2-Deoxy-D-ribose 1-phosphate + Uracil in the cytosol. Deoxyuridine phosphorylase (EC 2.4.2.4), encoded by WP_028309509.1 or WP_028309510.1.
- Deoxyadenosine + Phosphate <=> 2-Deoxy-D-ribose 1-phosphate + Adenine in the cytosol. Purine-nucleoside phosphorylase (Deoxyadenosine) (EC 2.4.2.1), encoded by WP_028309509.1.
- Deoxyguanosine + Phosphate <=> 2-Deoxy-D-ribose 1-phosphate + Guanine in the cytosol. Purine-nucleoside phosphorylase (Deoxyguanosine) (EC 2.4.2.4), encoded by WP_028309509.1.
- Deoxyinosine + Phosphate <=> 2-Deoxy-D-ribose 1-phosphate + Hypoxanthine in the cytosol. Purine-nucleoside phosphorylase (Deoxyinosine) (EC 2.4.2.4), encoded by WP_028309509.1.
- Phosphate + Thymidine <=> 2-Deoxy-D-ribose 1-phosphate + Thymine in the cytosol. Thymidine phosphorylase (EC 2.4.2.4), encoded by WP_028309510.1.
- H2O + Hypoxanthine + NAD+ => H+ + NADH + Xanthine in the cytosol. Hypoxanthine dehydrogenase (EC 1.17.1.4), encoded by WP_028308609.1 or WP_051533806.1 or WP_084296047.1.
- Phosphate + Xanthosine <=> Alpha-D-Ribose 1-phosphate + Xanthine in the cytosol. Purine-nucleoside phosphorylase (Xanthosine) (EC 2.4.2.1), encoded by WP_028309509.1.
- Adenosine + Phosphate <=> Adenine + Alpha-D-Ribose 1-phosphate in the cytosol. Purine-nucleoside phosphorylase (Adenosine) (EC 2.4.2.1), encoded by WP_028309509.1.
- Adenine + H+ + H2O => Hypoxanthine + Ammonium in the cytosol. Adenine deaminase (EC 3.5.4.2), encoded by WP_051534001.1.
- Hypoxanthine + 5-Phospho-alpha-D-ribose 1-diphosphate => IMP + Diphosphate in the cytosol. Hypoxanthine phosphoribosyltransferase (Hypoxanthine) (EC 2.4.2.8), encoded by WP_028306977.1 or WP_035268526.1.
- Inosine + Phosphate <=> Hypoxanthine + Alpha-D-Ribose 1-phosphate in the cytosol. Purine-nucleoside phosphorylase (Inosine) (EC 2.4.2.15), encoded by WP_028309509.1.
- Guanosine + Phosphate <=> Guanine + Alpha-D-Ribose 1-phosphate in the cytosol. Purine-nucleoside phosphorylase (Guanosine) (EC 2.4.2.15), encoded by WP_028309509.1.
- Guanine + H+ + H2O => Ammonium + Xanthine in the cytosol. Guanine deaminase (EC 3.5.4.3), encoded by WP_051534321.1.
- H2O + NAD+ + Xanthine => H+ + NADH + Urate in the cytosol. Xanthine dehydrogenase (EC 1.17.1.4), encoded by WP_028308609.1 or WP_051533806.1 or WP_084296047.1.
- 5-Phospho-alpha-D-ribose 1-diphosphate + Xanthine => Diphosphate + Xanthosine 5'-phosphate in the cytosol. Xanthine phosphoribosyltransferase (EC 2.4.2.8), encoded by WP_028309725.1.
- Guanine + 5-Phospho-alpha-D-ribose 1-diphosphate => GMP + Diphosphate in the cytosol. Guanine phosphoribosyltransferase (EC 2.4.2.8), encoded by WP_028306977.1 or WP_035268526.1.
- ATP + GMP <=> ADP + GDP in the cytosol. Guanylate kinase (GMP:ATP) (EC 2.7.4.8), encoded by WP_028307420.1.
- Phosphate + Uridine <=> Alpha-D-Ribose 1-phosphate + Uracil in the cytosol. Pyrimidine-nucleoside phosphorylase (uracil) (EC 2.4.2.3), encoded by WP_028309510.1.
- 5,6-dihydrouracil + NAD+ <=> H+ + NADH + Uracil in the cytosol. Dihydrouracil dehydrogenase (NAD) (EC 1.3.1.1), no gene assigned.
- 5-Phospho-alpha-D-ribose 1-diphosphate + Uracil => Diphosphate + UMP in the cytosol. Uracil phosphoribosyltransferase (EC 2.4.2.9), encoded by WP_028307425.1.
- H2O + UMP => Phosphate + Uridine in the cytosol. 5'-nucleotidase (UMP) (EC 3.1.3.5), encoded by WP_084295476.1.
- ATP + Uridine => ADP + H+ + UMP in the cytosol. Uridine kinase  ATPUridine (EC 2.7.1.48), encoded by WP_035270615.1.
- ATP + UMP <=> ADP + UDP in the cytosol. UMP kinase (EC 2.7.4.4), encoded by WP_028307336.1 or WP_028309538.1.
- GTP + Uridine => GDP + H+ + UMP in the cytosol. Uridine kinase (GTP:Uridine) (EC 2.7.1.48), encoded by WP_035270615.1.
- DUMP + 5,10-Methylenetetrahydrofolate => 7,8-Dihydrofolate + DTMP in the cytosol. Thymidylate synthase (EC 2.1.1.45), encoded by WP_028309167.1.
- ATP + DTMP <=> ADP + DTDP in the cytosol. DTMP kinase (EC 2.7.4.9), encoded by WP_028307155.1.
- ATP + DTDP <=> ADP + DTTP in the cytosol. Nucleoside-diphosphate kinase (ATP:dTDP) (EC 2.7.4.6), encoded by WP_028306531.1.
- DTTP + H2O => DTMP + H+ + Diphosphate in the cytosol. Nucleoside triphosphate pyrophosphorylase (dttp) (EC 3.6.1.19), encoded by WP_028306547.1.
- DTMP + H2O => Phosphate + Thymidine in the cytosol. 5'-nucleotidase (dTMP) (EC 3.1.3.89), encoded by WP_028308511.1 or WP_084295476.1.
- ATP + Thymidine => ADP + DTMP + H+ in the cytosol. Thymidine kinase (ATP:thymidine) (EC 2.7.1.21), encoded by WP_084295967.1.
- ATP + DUMP <=> ADP + DUDP in the cytosol. Uridylate kinase (dUMP) (EC 2.7.4.9), encoded by WP_028307155.1 or WP_028307336.1 or WP_028309538.1.
- ATP + DUDP <=> ADP + DUTP in the cytosol. Nucleoside-diphosphate kinase (ATP:dUDP) (EC 2.7.4.6), encoded by WP_028306531.1.
- DUTP + H2O => DUMP + H+ + Diphosphate in the cytosol. DUTP diphosphatase (EC 3.6.1.23), encoded by WP_051533836.1.
- CTP + H2O => CMP + H+ + Diphosphate in the cytosol. Nucleoside triphosphate pyrophosphorylase (ctp) (EC 3.6.1.8), encoded by WP_028306547.1 or WP_084295672.1.
- CTP + Reduced thioredoxin => DCTP + H2O + Oxidized thioredoxin in the cytosol. Ribonucleoside triphosphate reductase  CTP (EC 1.17.4.2), encoded by WP_028309009.1.
- 2 GTP => 2 Diphosphate + Cyclic diguanosine monophosphate in the cytosol. Diguanylate cyclase, encoded by WP_028306374.1 or WP_028306408.1 or WP_028308098.1 or WP_028308363.1 or WP_035269314.1 or WP_051533715.1 or WP_051533816.1 or WP_051534058.1 or WP_051534160.1 or WP_051534295.1.
- GTP + H+ + H2O => Ammonium + XTP in the cytosol. GTP amine hydrolysis (spontaneous), spontaneous (no gene).
- H2O + XTP => H+ + Diphosphate + Xanthosine 5'-phosphate in the cytosol. Nucleoside triphosphate pyrophosphorylase (xtp) (EC 3.6.1.66), encoded by WP_035268427.1.
- H2O + 5-Phosphoguanylyl(3->5)guanosine => 2 GMP + H+ in the cytosol. Linear diguanylate phosphodiesterase, no gene assigned.
- ATP + GDP <=> ADP + GTP in the cytosol. Nucleoside-diphosphate kinase (ATP:GDP) (EC 2.7.4.6), encoded by WP_028306531.1.
- ATP + UDP <=> ADP + UTP in the cytosol. Nucleoside-diphosphate kinase (ATP:UDP) (EC 2.7.4.6), encoded by WP_028306531.1.
- H2O + UTP => H+ + Diphosphate + UMP in the cytosol. Nucleoside triphosphate pyrophosphorylase (utp) (EC 3.6.1.8), encoded by WP_028306547.1.
- Reduced thioredoxin + UTP => DUTP + H2O + Oxidized thioredoxin in the cytosol. Ribonucleoside triphosphate reductase  UTP (EC 1.17.4.2), encoded by WP_028309009.1.
- ATP + H+ + Nicotinate D-ribonucleotide <=> Deamino-NAD+ + Diphosphate in the cytosol. Nicotinate-nucleotide adenylyltransferase (EC 2.7.7.18), encoded by WP_035268410.1.
- CMP + H2O => Cytidine + Phosphate in the cytosol. 5'-nucleotidase (CMP) (EC 3.1.3.91), encoded by WP_028307253.1.
- Cytidine + H+ + H2O => Ammonium + Uridine in the cytosol. Cytidine deaminase (EC 3.5.4.5), encoded by WP_028307593.1.
- Cytidine + GTP => CMP + GDP + H+ in the cytosol. Cytidine kinase (GTP) (EC 2.7.1.48), encoded by WP_035270615.1.
- AMP + H2O => Adenosine + Phosphate in the cytosol. 5'-nucleotidase (AMP) (EC 3.1.3.5), encoded by WP_028307253.1.
- Adenosine + ATP => ADP + AMP + H+ in the cytosol. Adenosine kinase (EC 2.7.1.74), encoded by WP_028308922.1.
- GTP + H2O => GDP + H+ + Phosphate in the cytosol. Nucleoside-triphosphatase (GTP) (EC 3.6.5.6), encoded by WP_028307404.1.
- GTP + H2O => GMP + H+ + Diphosphate in the cytosol. Nucleoside triphosphate pyrophosphorylase (gtp) (EC 3.6.1.8), encoded by WP_028306547.1 or WP_084295672.1.
- ATP + H2O => AMP + H+ + Diphosphate in the cytosol. Nucleoside triphosphate pyrophosphorylase (atp) (EC 3.6.1.8), encoded by WP_028306547.1.
- CAMP + H2O => AMP + H+ in the cytosol. 3',5'-cyclic-nucleotide phosphodiesterase (EC 3.1.4.53), encoded by WP_028306408.1.
- ADP + Reduced thioredoxin => DADP + H2O + Oxidized thioredoxin in the cytosol. Ribonucleoside-diphosphate reductase (ADP) (EC 1.17.4.1), encoded by WP_028307258.1 or WP_028309429.1.
- ATP + DAMP <=> ADP + DADP in the cytosol. Deoxyadenylate kinase (EC 2.7.4.3), encoded by WP_028308922.1 or WP_028309520.1.
- ATP + DADP <=> ADP + DATP in the cytosol. Nucleoside-diphosphate kinase (ATP:dADP) (EC 2.7.4.6), encoded by WP_028306531.1.
- DATP + H+ + H2O => DITP + Ammonium in the cytosol. DATP amine hydrolysis (spontaneous), spontaneous (no gene).
- DITP + H2O => DIMP + H+ + Diphosphate in the cytosol. Nucleoside triphosphate pyrophosphorylase (ditp) (EC 3.6.1.66), encoded by WP_028306547.1 or WP_035268427.1.
- DIMP + H2O => Deoxyinosine + Phosphate in the cytosol. 5'-nucleotidase (dIMP), encoded by WP_028308511.1.
- DATP + H2O => DAMP + H+ + Diphosphate in the cytosol. Nucleoside triphosphate pyrophosphorylase (datp) (EC 3.6.1.19), encoded by WP_028306547.1.
- DAMP + H2O => Deoxyadenosine + Phosphate in the cytosol. 5'-nucleotidase (dAMP) (EC 3.1.3.89), encoded by WP_028308511.1.
- GDP + Reduced thioredoxin => DGDP + H2O + Oxidized thioredoxin in the cytosol. Ribonucleoside-diphosphate reductase (GDP) (EC 1.17.4.1), encoded by WP_028307258.1 or WP_028309429.1.
- ATP + DGMP <=> ADP + DGDP in the cytosol. Deoxyguanylate kinase (dGMP:ATP) (EC 2.7.4.8), encoded by WP_028307420.1.
- ATP + DGDP <=> ADP + DGTP in the cytosol. Nucleoside-diphosphate kinase (ATP:dGDP) (EC 2.7.4.6), encoded by WP_028306531.1.
- DGTP + H2O => DGMP + H+ + Diphosphate in the cytosol. Nucleoside triphosphate pyrophosphorylase (dgtp) (EC 3.6.1.19), encoded by WP_028306547.1 or WP_084295672.1.
- DGMP + H2O => Deoxyguanosine + Phosphate in the cytosol. 5'-nucleotidase (dGMP) (EC 3.1.3.89), encoded by WP_028308511.1.
- DGTP + H2O => Deoxyguanosine + Inorganic triphosphate in the cytosol. Nucleoside triphosphate tripolyhydrolase (EC 3.1.5.1), encoded by WP_084295597.1.
- Reduced thioredoxin + UDP => DUDP + H2O + Oxidized thioredoxin in the cytosol. Ribonucleoside-diphosphate reductase (UDP) (EC 1.17.4.1), encoded by WP_028307258.1 or WP_028309429.1.
- ATP + Reduced thioredoxin => DATP + H2O + Oxidized thioredoxin in the cytosol. Ribonucleoside triphosphate reductase  ATP (EC 1.17.4.2), encoded by WP_028309009.1.
- GTP + Reduced thioredoxin => DGTP + H2O + Oxidized thioredoxin in the cytosol. Ribonucleoside triphosphate reductase  GTP (EC 1.17.4.2), encoded by WP_028309009.1.